L-lysine degradation V in Hypericibacter adhaerens
Subsystem of Hypericibacter-adhaerens (paromita98/RECONSTRUCTION-OF-GENOME-SCALE-METABOLIC-MODEL), a genome-scale metabolic model of Hypericibacter adhaerens. It holds 18 reactions and 3 genes.

1. glycine:oxygen oxidoreductase (deaminating) (rxn00269_c0), EC 1.4.3.3
   H2O + O2 + Glycine => H2O2 + Glyoxalate + NH3  (cytosol)
   Genes: NZ_CP042582_1_3078479_3077256
   KEGG R00366; MetaNetX MNXR100352

2. lysine racemase (rxn00320_c0), EC 5.1.1.10, 5.1.1.5
   L-Lysine <=> D-Lysine  (cytosol)
   KEGG R00460; MetaNetX MNXR101263

3. L-Pipecolate:NAD+ 2-oxidoreductase (rxn01578_c0), EC 1.5.1.49, 1.5.1.1
   NAD + L-Pipecolate => 2 H+ + NADH + delta1-Piperideine-2-carboxylate  (cytosol)
   KEGG R02201; MetaNetX MNXR94712

4. L-Pipecolate:NADP+ 2-oxidoreductase (rxn01579_c0), EC 1.5.1.49, 1.5.1.1
   NADP + L-Pipecolate => 2 H+ + NADPH + delta1-Piperideine-2-carboxylate  (cytosol)
   KEGG R02203; MetaNetX MNXR94711

5. L-Pipecolate:oxygen 1,6-oxidoreductase (rxn01580_c0), EC 1.5.3.7
   O2 + L-Pipecolate => H+ + H2O2 + delta1-Piperideine-6-L-carboxylate  (cytosol)
   KEGG R02204; MetaNetX MNXR107370

6. D-Ornithine:oxygen oxidoreductase (deaminating) (rxn01778_c0), EC 1.4.3.3
   H2O + O2 + D-Ornithine => H2O2 + NH3 + 2-Oxo-5-aminovalerate  (cytosol)
   Genes: NZ_CP042582_1_3078479_3077256
   KEGG R02457; MetaNetX MNXR97759

7. D-Proline:oxygen oxidoreductase (deaminating) (rxn02071_c0), EC 1.4.3.3
   O2 + D-Proline => H+ + H2O2 + 1-Pyrroline-2-carboxylate  (cytosol)
   Genes: NZ_CP042582_1_3078479_3077256
   KEGG R02894; MetaNetX MNXR107807

8. L-proline:NAD+ 2-oxidoreductase (rxn00928_c0), EC 1.5.1.49, 1.5.1.1
   2 H+ + NADH + 1-Pyrroline-2-carboxylate => NAD + L-Proline  (cytosol)
   KEGG R01246; MetaNetX MNXR106883

9. L-proline:NADP+ 2-oxidoreductase (rxn00930_c0), EC 1.5.1.49, 1.5.1.1
   2 H+ + NADPH + 1-Pyrroline-2-carboxylate => NADP + L-Proline  (cytosol)
   KEGG R01249; MetaNetX MNXR106884

10. D-Arginine:oxygen oxidoreductase (deaminating) (rxn02091_c0), EC 1.4.3.3
   H2O + O2 + D-Arginine => H2O2 + NH3 + 2-Oxo-5-guanidinopentanoate  (cytosol)
   Genes: NZ_CP042582_1_3078479_3077256
   KEGG R02923; MetaNetX MNXR97150

11. L-2-Aminoadipate-6-semialdehyde:NAD(P)+ 6-oxidoreductase (rxn02224_c0), EC 1.2.1.31
   PPi + alpha-Aminoadipoyl-C6-AMP => ATP + L-2-Aminoadipate  (cytosol)
   Genes: NZ_CP042582_1_5031682_5033133
   KEGG R03098; MetaNetX MNXR107947

12. L-2-Aminoadipate:2-oxoglutarate aminotransferase (rxn01423_c0), EC 2.6.1.39
   2-Oxoglutarate + L-2-Aminoadipate <=> L-Glutamate + 2-Oxoadipate  (cytosol)
   Genes: NZ_CP042582_1_962494_961328
   KEGG R01939; MetaNetX MNXR95160

13. L-2-Aminoadipate-6-semialdehyde:NAD+ 6-oxidoreductase (rxn02226_c0), EC 1.2.1.31
   H2O + NAD + 2-Aminoadipate 6-semialdehyde <=> 2 H+ + NADH + L-2-Aminoadipate  (cytosol)
   Genes: NZ_CP042582_1_5031682_5033133
   KEGG R03102; MetaNetX MNXR95158

14. L-2-Aminoadipate-6-semialdehyde:NADP+ 6-oxidoreductase (rxn02227_c0), EC 1.2.1.31
   H2O + NADP + 2-Aminoadipate 6-semialdehyde <=> 2 H+ + NADPH + L-2-Aminoadipate  (cytosol)
   Genes: NZ_CP042582_1_5031682_5033133
   KEGG R03103; MetaNetX MNXR107948

15. cis-4-Hydroxy-D-proline:oxygen oxidoreductase (deaminating) (rxn02946_c0), EC 1.4.3.3
   O2 + cis-4-Hydroxy-D-proline => H+ + H2O2 + 1-Pyrroline-4-hydroxy-2-carboxylate  (cytosol)
   Genes: NZ_CP042582_1_3078479_3077256
   KEGG R04221; MetaNetX MNXR108742

16. D-alanine:oxygen oxidoreductase (deaminating) (rxn04092_c0), EC 1.4.3.3
   H2O + O2 + D-Alanine => Pyruvate + H2O2 + NH3  (cytosol)
   Genes: NZ_CP042582_1_3078479_3077256
   KEGG R05861; MetaNetX MNXR97134

17. cephalosporin C:oxygen oxidoreductase (deaminating) (rxn05110_c0), EC 1.4.3.3
   H2O + O2 + Cephalosporin C => H2O2 + NH3 + 7-(5-Carboxyl-5-oxopentanyl)aminocephalosporinate  (cytosol)
   Genes: NZ_CP042582_1_3078479_3077256
   KEGG R07400; MetaNetX MNXR111049

18. D-Amino-acid:oxygen oxidoreductase (deaminating) (rxn05978_c0), EC 1.4.3.3
   H2O + H+ + O2 + D-Amino acid => H2O2 + NH3 + 2-Oxo acid  (cytosol)
   Genes: NZ_CP042582_1_3078479_3077256
   KEGG R01340; MetaNetX MNXR106934

Genes: NZ_CP042582_1_3078479_3077256, NZ_CP042582_1_962494_961328, NZ_CP042582_1_5031682_5033133